# Terpenoid backbone biosynthesis - Collinsella stercoris
KEGG pathway cstc00900
Organism: Collinsella stercoris (Prokaryotes > Bacteria > Actinomycetota > Collinsella)
The steps and any description are KEGG's general ones. This genome's genes are matched to them by orthology.
Class: Metabolism > Metabolism of terpenoids and polyketides

Terpenoids, also known as isoprenoids, are a large class of natural products consisting of isoprene (C5) units. There are two biosynthetic pathways, the mevalonate pathway and the non-mevalonate pathway or the MEP/DOXP pathway, for the terpenoid building blocks: isopentenyl diphosphate (IPP) and dimethylallyl diphosphate (DMAPP). The action of prenyltransferases then generates higher-order building blocks: geranyl diphosphate (GPP), farsenyl diphosphate (FPP), and geranylgeranyl diphosphate (GGPP), which are the precursors of monoterpenoids (C10), sesquiterpenoids (C15), and diterpenoids (C20), respectively. Condensation of these building blocks gives rise to the precursors of sterols (C30) and carotenoids (C40). The MEP/DOXP pathway is absent in higher animals and fungi, but in green plants the MEP/DOXP and mevalonate pathways co-exist in separate cellular compartments. The MEP/DOXP pathway, operating in the plastids, is responsible for the formation of essential oil monoterpenes and linalyl acetate, some sesquiterpenes, diterpenes, and carotenoids and phytol. The mevalonate pathway, operating in the cytosol, gives rise to triterpenes, sterols, and most sesquiterpenes.

C5 isoprenoid biosynthesis, non-mevalonate pathway (module M00096, partly present)
1) D-Glyceraldehyde 3-phosphate + Pyruvate <=> 1-Deoxy-D-xylulose 5-phosphate. Pyruvate + D-Glyceraldehyde 3-phosphate <=> 1-Deoxy-D-xylulose 5-phosphate + CO2 (R05636, EC 2.2.1.7). Catalysed by 1-deoxy-D-xylulose-5-phosphate synthase: LK434_06805.
2) 1-Deoxy-D-xylulose 5-phosphate => 2-C-Methyl-D-erythritol 4-phosphate. 2-C-Methyl-D-erythritol 4-phosphate + NADP+ <=> 1-Deoxy-D-xylulose 5-phosphate + NADPH + H+ (R05688, EC 1.1.1.267). Catalysed by 1-deoxy-D-xylulose-5-phosphate reductoisomerase: dxr (LK434_03275).
3) 2-C-Methyl-D-erythritol 4-phosphate => 4-(Cytidine 5'-diphospho)-2-C-methyl-D-erythritol. 2-C-Methyl-D-erythritol 4-phosphate + CTP <=> 4-(Cytidine 5'-diphospho)-2-C-methyl-D-erythritol + Diphosphate (R05633, EC 2.7.7.60). Catalysed by 2-C-methyl-D-erythritol 4-phosphate cytidylyltransferase: LK434_00470.
4) 4-(Cytidine 5'-diphospho)-2-C-methyl-D-erythritol => 2-Phospho-4-(cytidine 5'-diphospho)-2-C-methyl-D-erythritol. 4-(Cytidine 5'-diphospho)-2-C-methyl-D-erythritol + ATP <=> 2-Phospho-4-(cytidine 5'-diphospho)-2-C-methyl-D-erythritol + ADP (R05634, EC 2.7.1.148). Catalysed by 4-diphosphocytidyl-2-C-methyl-D-erythritol kinase: ispE (LK434_00375).
5) 2-Phospho-4-(cytidine 5'-diphospho)-2-C-methyl-D-erythritol => 2-C-Methyl-D-erythritol 2,4-cyclodiphosphate. 2-Phospho-4-(cytidine 5'-diphospho)-2-C-methyl-D-erythritol <=> 2-C-Methyl-D-erythritol 2,4-cyclodiphosphate + CMP (R05637, EC 4.6.1.12). Catalysed by 2-C-methyl-D-erythritol 2,4-cyclodiphosphate synthase: ispF (LK434_00475).
6) 2-C-Methyl-D-erythritol 2,4-cyclodiphosphate => 1-Hydroxy-2-methyl-2-butenyl 4-diphosphate. 2-C-Methyl-D-erythritol 2,4-cyclodiphosphate + 2 Reduced ferredoxin <=> 1-Hydroxy-2-methyl-2-butenyl 4-diphosphate + H2O + 2 Oxidized ferredoxin (R08689, EC 1.17.7.1). Catalysed by (E)-4-hydroxy-3-methylbut-2-enyl-diphosphate synthase: ispG (LK434_03285). Alternatively: 1-Hydroxy-2-methyl-2-butenyl 4-diphosphate + H2O + Oxidized flavodoxin <=> 2-C-Methyl-D-erythritol 2,4-cyclodiphosphate + Reduced flavodoxin (R10859, EC 1.17.7.3). Catalysed by (E)-4-hydroxy-3-methylbut-2-enyl-diphosphate synthase: ispG.
7) 1-Hydroxy-2-methyl-2-butenyl 4-diphosphate => Isopentenyl diphosphate. 1-Hydroxy-2-methyl-2-butenyl 4-diphosphate + 2 Reduced ferredoxin + 2 H+ <=> Isopentenyl diphosphate + 2 Oxidized ferredoxin + H2O (R05884, EC 1.17.7.4). Catalysed by 4-hydroxy-3-methylbut-2-en-1-yl diphosphate reductase: LK434_03355.
8) Isopentenyl diphosphate <=> Dimethylallyl diphosphate. Reaction R01123. No gene is listed for this step.

C10-C20 isoprenoid biosynthesis, bacteria (module M00364, partly present)
1) Dimethylallyl diphosphate + Isopentenyl diphosphate => Geranyl diphosphate. Dimethylallyl diphosphate + Isopentenyl diphosphate <=> Diphosphate + Geranyl diphosphate (R01658, EC 2.5.1.1). Catalysed by geranylgeranyl diphosphate synthase, type I: LK434_09225.
2) Geranyl diphosphate + Isopentenyl diphosphate => trans,trans-Farnesyl diphosphate. Geranyl diphosphate + Isopentenyl diphosphate <=> Diphosphate + trans,trans-Farnesyl diphosphate (R02003, EC 2.5.1.10). Catalysed by geranylgeranyl diphosphate synthase, type I: LK434_09225.
3) trans,trans-Farnesyl diphosphate + Isopentenyl diphosphate => Geranylgeranyl diphosphate. trans,trans-Farnesyl diphosphate + Isopentenyl diphosphate <=> Diphosphate + Geranylgeranyl diphosphate (R02061, EC 2.5.1.29). Catalysed by geranylgeranyl diphosphate synthase, type I: LK434_09225.

Further reactions
  1-Hydroxy-2-methyl-2-butenyl 4-diphosphate => Dimethylallyl diphosphate. Dimethylallyl diphosphate + 2 Oxidized ferredoxin + H2O <=> 1-Hydroxy-2-methyl-2-butenyl 4-diphosphate + 2 Reduced ferredoxin + 2 H+ (R08210, EC 1.17.7.4). Catalysed by 4-hydroxy-3-methylbut-2-en-1-yl diphosphate reductase: LK434_03355.
  trans,trans-Farnesyl diphosphate => di-trans,poly-cis-Undecaprenyl diphosphate. trans,trans-Farnesyl diphosphate + 8 Isopentenyl diphosphate <=> di-trans,poly-cis-Undecaprenyl diphosphate + 8 Diphosphate (R06447, EC 2.5.1.31). Catalysed by undecaprenyl diphosphate synthase: LK434_03265.

Compounds on the reference map, across all species
Pyruvate; Acetyl-CoA; D-Glyceraldehyde 3-phosphate; Isopentenyl diphosphate; Dimethylallyl diphosphate; Acetoacetyl-CoA; Geranyl diphosphate; Geranylgeranyl diphosphate; (S)-3-Hydroxy-3-methylglutaryl-CoA; (R)-Mevalonate; trans,trans-Farnesyl diphosphate; (R)-5-Phosphomevalonate; (2E,6E)-Farnesol; (R)-5-Diphosphomevalonate; all-trans-Hexaprenyl diphosphate; cis-1,4-Polyisoprene; 2-trans,6-trans-Farnesal; all-trans-Nonaprenyl diphosphate; all-trans-Octaprenyl diphosphate; all-trans-Heptaprenyl diphosphate; Protein C-terminal S-farnesyl-L-cysteine; di-trans,poly-cis-Undecaprenyl diphosphate; Protein C-terminal S-farnesyl-L-cysteine methyl ester; Phytyl diphosphate; ditrans,polycis-Polyprenyl diphosphate; Polyprenol; 2-C-Methyl-D-erythritol 4-phosphate; 4-(Cytidine 5'-diphospho)-2-C-methyl-D-erythritol; 2-Phospho-4-(cytidine 5'-diphospho)-2-C-methyl-D-erythritol; 1-Deoxy-D-xylulose 5-phosphate; 2-C-Methyl-D-erythritol 2,4-cyclodiphosphate; 1-Hydroxy-2-methyl-2-butenyl 4-diphosphate; Isoprene; 2-cis,6-trans-Farnesyl diphosphate; all-trans-Decaprenyl diphosphate; trans,octacis-Decaprenyl diphosphate; Farnesylcysteine; 2-cis,6-cis-Farnesyl diphosphate; tritrans,heptacis-Undecaprenyl diphosphate; trans,polycis-Polyprenyl diphosphate; S-Farnesyl protein; trans,trans-Farnesyl phosphate; Isopentenyl phosphate; (R)-Mevalonate 3-phosphate; (R)-Mevalonate 3,5-bisphosphate; trans-Anhydromevalonate 5-phosphate

Related pathways
  Glycolysis / Gluconeogenesis; Cysteine and methionine metabolism
